UDP-N-acetyl-alpha-D-glucosamine biosynthesis in Dactylellina haptotyla CBS 200.50

Class: Nucleotide-sugar biosynthesis. Proteins placed by automatic annotation (unreviewed entries).

Sub-pathway: N-acetyl-alpha-D-glucosamine 1-phosphate from alpha-D-glucosamine 6-phosphate (route I)
Step 2 of 2: phosphoacetylglucosamine mutase (EC 5.4.2.3). Genes: H072_4445 (S8AF20)
  N-acetyl-alpha-D-glucosamine 1-phosphate = N-acetyl-D-glucosamine 6-phosphate [RHEA:23804]

Sub-pathway: alpha-D-glucosamine 6-phosphate from D-fructose 6-phosphate
Step 1 of 1: glutamine--fructose-6-phosphate transaminase (isomerizing) (EC 2.6.1.16). Genes: H072_9317 (S8A7H2)
  D-fructose 6-phosphate + L-glutamine = D-glucosamine 6-phosphate + L-glutamate [RHEA:13237]

Not placed at a step:
Other members. Genes: H072_2236 (S8C7S6), H072_1076 (S8CB70)
